Organism: Neoundibacterium piscinae. Proteins placed by automatic annotation (unreviewed entries).

Member: anhydro-N-acetylmuramic acid kinase (EC 2.7.1.170). Genes: anmK (EJG51_015720, A0A6M4AAZ9)
  1,6-anhydro-N-acetyl-beta-muramate + ATP + H2O = N-acetyl-D-muramate 6-phosphate + ADP + H(+) [RHEA:24952]
Member: UDP-N-acetylmuramate L-alanyl-gamma-D-glutamyl-meso-2,6-diaminoheptanedioate ligase (EC 6.3.2.45). Genes: mpl (EJG51_016940, A0A6M4A7F3)
  UDP-N-acetyl-alpha-D-muramate + L-alanyl-gamma-D-glutamyl-meso-2,6-diaminopimelate + ATP = UDP-N-acetyl-alpha-D-muramoyl-L-alanyl-gamma-D-glutamyl-meso-2,6-diaminopimelate + ADP + phosphate + H(+) [RHEA:29563]

Pathway: peptidoglycan recycling (cell wall biogenesis) in Neoundibacterium piscinae.
